Cysteine Metabolism in Halomonas daqiaonensis CGMCC 1 9150
Subsystem of EMBL GEMs Halomonas daqiaonensis CGMCC 1 9150, a genome-scale metabolic model of Halomonas daqiaonensis CGMCC 1 9150. It holds 13 reactions and 19 genes.
The model file names no subsystems; reactions are grouped by the subsystem or pathway that their identifiers have in BiGG, VMH, KEGG or MetaCyc, so a group may be only a fragment of its pathway.

- Cys-Gly + H2O -> L-Cysteine + Glycine in the cytosol. Alanyl aminopeptidase (cys-gly) (EC 3.4.13.18), encoded by WP_089713409.1 or WP_089713516.1 or WP_089713647.1 or WP_089714878.1.
- L-Cysteine + H2O -> Hydrogen sulfide + Ammonium + Pyruvate in the cytosol. Cysteine Desulfhydrase (EC 4.4.1.8), encoded by WP_089710156.1.
- O-Acetyl-L-serine + Hydrogen sulfide -> Acetate + L-Cysteine + H+ in the cytosol. Cysteine synthase (EC 2.5.1.65), encoded by WP_089710688.1.
- L-Cysteine -> L-Alanine + Sulfur in the cytosol. Cysteine desulfurase, encoded by WP_089713409.1.
- ATP + GTP + H2O + Sulfate -> Adenosine 5'-phosphosulfate + GDP + Phosphate + Diphosphate in the cytosol. Sulfate adenyltransferase (EC 2.7.7.4), encoded by WP_089714419.1 or (WP_089714795.1 and WP_089714798.1).
- Adenosine 5'-phosphosulfate + ATP -> ADP + H+ + 3'-Phosphoadenylyl sulfate in the cytosol. Adenylyl-sulfate kinase (EC 2.7.1.25), encoded by WP_089709927.1.
- 3'-Phosphoadenylyl sulfate + Reduced thioredoxin -> 2 H+ + Adenosine 3',5'-bisphosphate + Sulfite + Oxidized thioredoxin in the cytosol. Phosphoadenylyl-sulfate reductase (thioredoxin) (EC 1.8.4.8), encoded by WP_089715698.1 or WP_089715703.1 or (WP_089712901.1 and WP_089715703.1) or (WP_089715698.1 and WP_089715703.1).
- H2O + Adenosine 3',5'-bisphosphate -> AMP + Phosphate in the cytosol. 3',5'-bisphosphate nucleotidase (EC 3.1.3.7), encoded by WP_089715616.1.
- 5 H+ + 3 NADPH + Sulfite -> 3 H2O + Hydrogen sulfide + 3 NADP+ in the cytosol. Sulfite reductase  NADPH2 (EC 1.8.1.2), encoded by WP_089709762.1.
- Glutaredoxin (reduced) + 3'-Phosphoadenylyl sulfate -> Glutaredoxin (oxidized) + 2 H+ + Adenosine 3',5'-bisphosphate + Sulfite in the cytosol. Phosphoadenylyl-sulfate reductase (glutaredoxin) (EC 1.8.4.8), encoded by WP_089709746.1 or WP_089713193.1 or WP_089715703.1 or (WP_089709746.1 and WP_089715703.1) or (WP_089713193.1 and WP_089715703.1).
- Acetyl-CoA + L-Serine <-> O-Acetyl-L-serine + CoA in the cytosol. Serine O-acetyltransferase (EC 2.3.1.30), encoded by WP_089713405.1.
- O-Acetyl-L-serine + Thiosulfate -> Acetate + S-Sulfo-L-cysteine in the cytosol. O-acetyl-L-serine sulfhydrylase (EC 2.5.1.47), encoded by WP_089710688.1 or WP_089714272.1.
- 2 Reduced glutathione + S-Sulfo-L-cysteine -> L-Cysteine + Oxidized glutathione + H+ + Sulfite in the cytosol. S-sulfo-L-cysteine sulfite lyase, no gene assigned.

Genes: WP_089709927.1, WP_089713409.1, WP_089713516.1, WP_089713647.1, WP_089714878.1, WP_089715616.1, WP_089710156.1, WP_089710688.1, WP_089715698.1, WP_089715703.1, WP_089712901.1, WP_089709746.1, WP_089713193.1, WP_089714419.1, WP_089714795.1, WP_089714798.1, WP_089713405.1, WP_089714272.1, WP_089709762.1